Lipopolysaccharide biosynthesis in Pantoea deleyi

Class: Bacterial outer membrane biogenesis. Proteins placed by automatic annotation (unreviewed entries).

Member: 3-deoxy-manno-octulosonate-8-phosphatase (EC 3.1.3.45). Genes: kdsC (FJW01_02455, A0A506QQT8)
  3-deoxy-alpha-D-manno-2-octulosonate-8-phosphate + H2O = 3-deoxy-alpha-D-manno-oct-2-ulosonate + phosphate [RHEA:11500]
Member: 3-deoxy-8-phosphooctulonate synthase (EC 2.5.1.55). Genes: kdsA (FJW01_09915, A0A506Q8H4)
  D-arabinose 5-phosphate + phosphoenolpyruvate + H2O = 3-deoxy-alpha-D-manno-2-octulosonate-8-phosphate + phosphate [RHEA:14053]
Member: UDP-glucuronic acid oxidase (UDP-4-keto-hexauronic acid decarboxylating) (EC 1.1.1.305); UDP-4-amino-4-deoxy-L-arabinose formyltransferase (EC 2.1.2.13). Genes: arnA (FJW01_00455, A0A506QUC6)
  UDP-alpha-D-glucuronate + NAD(+) = UDP-beta-L-threo-pentopyranos-4-ulose + CO2 + NADH [RHEA:24702]
  UDP-4-amino-4-deoxy-beta-L-arabinose + (6R)-10-formyltetrahydrofolate = UDP-4-deoxy-4-formamido-beta-L-arabinose + (6S)-5,6,7,8-tetrahydrofolate + H(+) [RHEA:24706]
Member: undecaprenyl-phosphate 4-deoxy-4-formamido-L-arabinose transferase (EC 2.4.2.53). Genes: arnC (FJW01_00450, A0A506QUS1)
  UDP-4-deoxy-4-formamido-beta-L-arabinose + di-trans,octa-cis-undecaprenyl phosphate = 4-deoxy-4-formamido-alpha-L-arabinopyranosyl di-trans,octa-cis-undecaprenyl phosphate + UDP [RHEA:27722]
Member: 4-deoxy-4-formamido-L-arabinose-phosphoundecaprenol deformylase (EC 3.5.1.n3). Genes: arnD (FJW01_00460, A0A506QUZ4)
  4-deoxy-4-formamido-alpha-L-arabinopyranosyl di-trans,octa-cis-undecaprenyl phosphate + H2O = 4-amino-4-deoxy-alpha-L-arabinopyranosyl di-trans,octa-cis-undecaprenyl phosphate + formate [RHEA:27734]
Member: Kdo2-lipid IVA acyltransferase (EC 2.3.1.241). Genes: lpxL (FJW01_14045, A0A506Q522)
  an alpha-Kdo-(2->4)-alpha-Kdo-(2->6)-lipid IVA + a fatty acyl-[ACP] = an alpha-Kdo-(2->4)-alpha-Kdo-(2->6)-(acyl)-lipid IVA + holo-[ACP] [RHEA:69396]
Member: acyl-Kdo2-lipid IVA acyltransferase (EC 2.3.1.243). Genes: msbB (FJW01_01325, A0A506QSD8)
  an alpha-Kdo-(2->4)-alpha-Kdo-(2->6)-(acyl)-lipid IVA + a fatty acyl-[ACP] = an alpha-Kdo-(2->4)-alpha-Kdo-(2->6)-lipid A + holo-[ACP] [RHEA:69400]
Member: Kdo2-lipid IVA palmitoleoyltransferase (EC 2.3.1.242). Genes: lpxP (FJW01_07805, A0A506QFI9)
  an alpha-Kdo-(2->4)-alpha-Kdo-(2->6)-lipid IVA + a fatty acyl-[ACP] = an acyl-alpha-Kdo-(2->4)-alpha-Kdo-(2->6)-lipid IVA + holo-[ACP] [RHEA:74287]
Member: Kdo2-lipid A phosphotransferase (EC 2.7.4.29). Genes: lpxT (FJW01_14540, A0A506Q1K0)
  an alpha-Kdo-(2->4)-alpha-Kdo-(2->6)-lipid A + di-trans,octa-cis-undecaprenyl diphosphate = an alpha-D-Kdo-(2->4)-alpha-D-Kdo-(2->6)-lipid A 1-diphosphate + di-trans,octa-cis-undecaprenyl phosphate [RHEA:74291]
Other members. Genes: arnF (FJW01_00475, A0A506QWF7)
